Clusters of the STRING functional association network
Organism: Leptospira interrogans serovar Lai str. 56601

Ribonucleoside monophosphate metabolic process, and One carbon pool by folate: carB, pyrB, LA_0956, purA, carA, glnA, purL, glyA, purK, purE, LA_1596, folD, guaB, guaA-2, purN, purH, fmt, gmk, purM, pyrE, purB, purL-2, purS, purC, nirD, amtB, pyrC, LA_3666, purD, glmS, amtB-2, glnK, surE, LA_4021, purF, purT, pyrD, hpt, apt, pyrF
Ribonucleoside monophosphate metabolic process: carB, pyrB, purA, carA, purL, glyA, purK, purE, LA_1596, folD, guaB, guaA-2, purN, purH, fmt, gmk, purM, pyrE, purB, purL-2, purS, purC, pyrC, LA_3666, purD, surE, purF, purT, pyrD, hpt, apt, pyrF
Purine nucleoside monophosphate metabolic process, and charged-tRNA amino acid modification: purA, purL, glyA, purK, purE, LA_1596, folD, guaB, guaA-2, purN, purH, fmt, gmk, purM, purB, purL-2, purS, purC, LA_3666, purD, surE, purF, purT, hpt, apt
Purine biosynthesis: purA, purL, glyA, purK, purE, LA_1596, folD, purN, purH, fmt, purM, purB, purL-2, purS, purC, purD, purF, purT
De novo IMP biosynthetic process: purL, purK, purE, purN, purH, purM, purL-2, purS, purC, purD, purF
Purine nucleobase metabolic process, and Phosphoribosylglycinamide formyltransferase activity: purN, purH, purM, purD, purF
GMP metabolic process, and Purine phosphoribosyltransferase activity: guaB, guaA-2, gmk, LA_3666, surE, hpt, apt
UMP biosynthetic process: carB, pyrB, carA, pyrE, pyrC, pyrD, pyrF
Ammonia transport, and Nitrogen metabolism: LA_0956, glnA, amtB, glmS, amtB-2, glnK
Citrate cycle (TCA cycle), and Valine, leucine and isoleucine biosynthesis: AvtA, sfcA, fumC, gcvP, gcvH, gcvT, leuA, gltA, gltA-2, ilvB, LA_0864, sucD, sucC, aceF, lpd, sucA, lplA, prpB, lipB, LA_1896, sdhA, LA_1898, aceF-2, acoB, acoA, leuC, leuD, lpd-2, LA_2130, mdh, leuB, leuA-2, lipA, leuA-3, ilvH, ilvB-2, lpd-3, ilvD, icd, leuB-2, ilvC, acs-2, ilvE, acnA
Citrate cycle (TCA cycle), and Protein lipoylation: sfcA, fumC, gcvP, gcvH, gcvT, gltA, gltA-2, sucD, sucC, aceF, lpd, sucA, lplA, prpB, lipB, LA_1896, sdhA, LA_1898, aceF-2, acoB, acoA, lpd-2, LA_2130, mdh, lipA, lpd-3, icd, leuB-2, acs-2, acnA
Citrate cycle (TCA cycle), and CoA-ligase activity: sfcA, fumC, gltA, gltA-2, sucD, sucC, prpB, LA_1896, sdhA, LA_1898, LA_2130, mdh, icd, leuB-2, acs-2, acnA
Tricarboxylic acid cycle, and Fumarate reductase flavoprotein C-term: sfcA, fumC, gltA, sucD, sucC, LA_1896, sdhA, LA_1898, LA_2130, mdh
CoA-ligase, and 4Fe-4S dicluster domain: sucD, sucC, LA_1896, sdhA, LA_1898
Malate metabolic process, and Citrate synthase: sfcA, fumC, gltA, LA_2130, mdh
